Folate biosynthesis in unclassified Bacteroides (metagenomic species pangenome msp_0799)
Subsystem of Gut microbiome atlas model msp_0799, a genome-scale metabolic model of unclassified Bacteroides (metagenomic species pangenome msp_0799). It holds 12 reactions.
The model file names no subsystems; reactions are grouped by the subsystem or pathway that their identifiers have in BiGG, VMH, KEGG or MetaCyc, so a group may be only a fragment of its pathway.

reaction | equation | compartment | EC | gene rule | PMID
rxn00302: GTP 7,8-8,9-dihydrolase | H2O + GTP → Formamidopyrimidine nucleoside triphosphate | cytosol | 3.5.4.16 | - | -
rxn03419: Formamidopyrimidine nucleoside triphosphate 7,8-8,9-dihydrolase | H2O + Formamidopyrimidine nucleoside triphosphate ⇌ Formate + H+ + 2,5-Diaminopyrimidine nucleoside triphosphate | cytosol | 3.5.4.16 | - | -
rxn03421: GTP 7,8-8,9-dihydrolase | 2,5-Diaminopyrimidine nucleoside triphosphate ⇌ 2,5-Diamino-6-(5'-triphosphoryl-3',4'-trihydroxy-2'-oxopentyl)- amino-4-oxopyrimidine | cytosol | 3.5.4.16, 6.-.-.- | - | -
rxn03174: 2-Amino-4-hydroxy-6-(erythro-1,2,3-trihydroxypropyl) | 2,5-Diamino-6-(5'-triphosphoryl-3',4'-trihydroxy-2'-oxopentyl)- amino-4-oxopyrimidine → H2O + 7,8-Dihydroneopterin 3'-triphosphate | cytosol | 3.5.4.16 | - | -
rxn02986: 2-Amino-4-hydroxy-6-(erythro-1,2,3-trihydroxypropyl) | 7,8-Dihydroneopterin 3'-triphosphate ⇌ H+ + Triphosphate + 6-Pyruvoyltetrahydropterin | cytosol | 4.2.3.12 | - | -
rxn03167: 2-Amino-4-hydroxy-6-(erythro-1,2,3-trihydroxypropyl) | 3 H2O + 7,8-Dihydroneopterin 3'-triphosphate → 3 Phosphate + 3 H+ + Dihydroneopterin | cytosol | 3.1.3.1 | - | -
rxn02504: 2-Amino-4-hydroxy-6-(D-erythro-1,2,3-trihydroxypropyl)-7,8- | Dihydroneopterin ⇌ Glycolaldehyde + 6-hydroxymethyl dihydropterin | cytosol | 4.1.2.25 | - | -
rxn02200: 2-Amino-4-hydroxy-6-hydroxymethyl-7,8-dihydropteridine:4- | ABEE + 6-hydroxymethyl dihydropterin → H2O + Dihydropteroate | cytosol | 2.5.1.15 | - | -
rxn01603: 7,8-dihydropteroate:L-glutamate ligase (ADP-forming) | ATP + L-Glutamate + Dihydropteroate → ADP + Phosphate + H+ + Dihydrofolate | cytosol | 6.3.2.12, 6.3.2.17 | - | -
rxn02503: ATP:2-amino-4-hydroxy-6-hydroxymethyl-7,8-dihydropteridine | ATP + 6-hydroxymethyl dihydropterin → AMP + 2-Amino-4-hydroxy-6-hydroxymethyl-7-8-dihydropteridinediphosphate | cytosol | 2.7.6.3 | - | -
rxn02201: 2-Amino-4-hydroxy-6-hydroxymethyl-7,8-dihydropteridine- | ABEE + 2-Amino-4-hydroxy-6-hydroxymethyl-7-8-dihydropteridinediphosphate → PPi + Dihydropteroate | cytosol | 2.5.1.15 | - | -
rxn00689: Tetrahydrofolate:L-glutamate gamma-ligase (ADP-forming) | ATP + L-Glutamate + Tetrahydrofolate → ADP + Phosphate + H+ + THF-L-glutamate | cytosol | 6.3.2.17 | - | -